DTTP biosynthesis in Pseudogracilibacillus auburnensis

Class: Pyrimidine metabolism. Proteins placed by automatic annotation (unreviewed entries).

Member: thymidylate synthase (EC 2.1.1.45). Genes: thyA (DFR56_112144, A0A2V3VU14)
  dUMP + (6R)-5,10-methylene-5,6,7,8-tetrahydrofolate = 7,8-dihydrofolate + dTMP [RHEA:12104]
